One subsystem of EMBL GEMs Kaistia adipata DSM 17808, a genome-scale metabolic model of Kaistia adipata DSM 17808: 3 reactions and 4 genes.
The model file names no subsystems; reactions are grouped by the subsystem or pathway that their identifiers have in BiGG, VMH, KEGG or MetaCyc, so a group may be only a fragment of its pathway.

- ATP + 2 H+ + 2-Dehydro-D-gluconate => ADP + 6-Phospho-2-dehydro-D-gluconate in the cytosol. Dehydrogluconokinase (EC 2.7.1.13), encoded by WP_029073503.1.
- NADPH + 6-Phospho-2-dehydro-D-gluconate <=> 6-Phospho-D-gluconate + 2 H+ + NADP+ in the cytosol. Phosphogluconate 2 dehydrogenase (EC 1.1.1.43), encoded by WP_029076802.1.
- FAD [cytosol] + D-Gluconate [periplasm] <=> FADH2 [cytosol] + 2-Dehydro-D-gluconate [periplasm]. GADktpp (EC 1.1.99.3), encoded by WP_029075616.1 and WP_029076585.1.

Subsystem: Glycolysis